Organism: Cardamine hirsuta
Source: MapMan bin assignment (PLAZA 5.0)

Chalcone synthase activity (2):
CARHR023830, CARHR199500

MapMan bin: Secondary metabolism > phenolics > flavonoid biosynthesis > chalcones
Identifier: 9.2.2.2
Parent bin: Secondary metabolism > phenolics > flavonoid biosynthesis
Child terms with annotated genes: Secondary metabolism > phenolics > flavonoid biosynthesis > chalcones > chalcone synthase activity (2)
